# GRMZM2G015281 targets (part 2 of 2)

Organism: Zea mays
Source: PlantRegMap
Method: promoter scan with the factor's binding motif, no further support

Genes with the motif in their promoter, continued:
GRMZM2G128605, GRMZM2G128934, GRMZM2G128995, GRMZM2G129058, GRMZM2G129065, GRMZM2G129154, GRMZM2G129431, GRMZM2G129453, GRMZM2G129508, GRMZM2G129681, GRMZM2G129815, GRMZM2G129973, GRMZM2G130002, GRMZM2G130034, GRMZM2G130375, GRMZM2G130398, GRMZM2G130749, GRMZM2G130864, GRMZM2G131087, GRMZM2G131334, GRMZM2G131440, GRMZM2G131443, GRMZM2G131473, GRMZM2G131489, GRMZM2G131650,
GRMZM2G131912, GRMZM2G131998, GRMZM2G132084, GRMZM2G132121, GRMZM2G132531, GRMZM2G132628, GRMZM2G132633, GRMZM2G132667, GRMZM2G132763, GRMZM2G133077, GRMZM2G133793, GRMZM2G133844, GRMZM2G133919, GRMZM2G134049, GRMZM2G134214, GRMZM2G134234, GRMZM2G134284, GRMZM2G134450, GRMZM2G134468, GRMZM2G134539, GRMZM2G134761, GRMZM2G134806, GRMZM2G134889, GRMZM2G134955, GRMZM2G135444,
GRMZM2G135849, GRMZM2G135893, GRMZM2G135897, GRMZM2G135949, GRMZM2G136072, GRMZM2G136283, GRMZM2G136412, GRMZM2G136687, GRMZM2G136700, GRMZM2G136977, GRMZM2G137108, GRMZM2G137367, GRMZM2G137395, GRMZM2G137426, GRMZM2G137525, GRMZM2G137673, GRMZM2G137829, GRMZM2G137920, GRMZM2G138198, GRMZM2G138410, GRMZM2G138454, GRMZM2G138475, GRMZM2G138494, GRMZM2G138771, GRMZM2G138774,
GRMZM2G138782, GRMZM2G138881, GRMZM2G138997, GRMZM2G139066, GRMZM2G139141, GRMZM2G139198, GRMZM2G139199, GRMZM2G139213, GRMZM2G139458, GRMZM2G139460, GRMZM2G139796, GRMZM2G139797, GRMZM2G139855, GRMZM2G139886, GRMZM2G139900, GRMZM2G140107, GRMZM2G140116, GRMZM2G140150, GRMZM2G140443, GRMZM2G140689, GRMZM2G140739, GRMZM2G140822, GRMZM2G140867, GRMZM2G140991, GRMZM2G141009,
GRMZM2G141133, GRMZM2G141150, GRMZM2G141411, GRMZM2G141503, GRMZM2G141634, GRMZM2G141679, GRMZM2G141725, GRMZM2G141731, GRMZM2G141814, GRMZM2G142093, GRMZM2G142179, GRMZM2G142217, GRMZM2G142443, GRMZM2G142661, GRMZM2G142757, GRMZM2G142816, GRMZM2G142825, GRMZM2G142834, GRMZM2G142913, GRMZM2G142964, GRMZM2G143010, GRMZM2G143330, GRMZM2G143373, GRMZM2G143445, GRMZM2G143450,
GRMZM2G143718, GRMZM2G143786, GRMZM2G143854, GRMZM2G143955, GRMZM2G144024, GRMZM2G144146, GRMZM2G144245, GRMZM2G144398, GRMZM2G144407, GRMZM2G144594, GRMZM2G144995, GRMZM2G145063, GRMZM2G145085, GRMZM2G145152, GRMZM2G145242, GRMZM2G145289, GRMZM2G145504, GRMZM2G145654, GRMZM2G145690, GRMZM2G145799, GRMZM2G146794, GRMZM2G146948, GRMZM2G147158, GRMZM2G147226, GRMZM2G147335,
GRMZM2G147900, GRMZM2G148060, GRMZM2G148229, GRMZM2G148646, GRMZM2G148675, GRMZM2G148867, GRMZM2G148908, GRMZM2G149126, GRMZM2G149130, GRMZM2G149277, GRMZM2G149410, GRMZM2G149474, GRMZM2G149649, GRMZM2G149739, GRMZM2G149786, GRMZM2G149932, GRMZM2G149994, GRMZM2G150160, GRMZM2G150172, GRMZM2G150266, GRMZM2G150543, GRMZM2G150680, GRMZM2G150706, GRMZM2G150710, GRMZM2G150806,
GRMZM2G150841, GRMZM2G150848, GRMZM2G151336, GRMZM2G151414, GRMZM2G151440, GRMZM2G151510, GRMZM2G151826, GRMZM2G151975, GRMZM2G152135, GRMZM2G152179, GRMZM2G152278, GRMZM2G152290, GRMZM2G152411, GRMZM2G152461, GRMZM2G153096, GRMZM2G153103, GRMZM2G153233, GRMZM2G153350, GRMZM2G153426, GRMZM2G153438, GRMZM2G153597, GRMZM2G153745, GRMZM2G153814, GRMZM2G153899, GRMZM2G154578,
GRMZM2G154721, GRMZM2G154811, GRMZM2G155043, GRMZM2G155432, GRMZM2G155464, GRMZM2G155767, GRMZM2G156026, GRMZM2G156069, GRMZM2G156110, GRMZM2G156126, GRMZM2G156127, GRMZM2G156255, GRMZM2G156283, GRMZM2G156356, GRMZM2G156365, GRMZM2G156367, GRMZM2G156517, GRMZM2G156565, GRMZM2G156905, GRMZM2G156910, GRMZM2G157016, GRMZM2G157068, GRMZM2G157197, GRMZM2G157207, GRMZM2G157296,
GRMZM2G157316, GRMZM2G157522, GRMZM2G157727, GRMZM2G158130, GRMZM2G158204, GRMZM2G158205, GRMZM2G158232, GRMZM2G159169, GRMZM2G159210, GRMZM2G159307, GRMZM2G159364, GRMZM2G159399, GRMZM2G159456, GRMZM2G159996, GRMZM2G160041, GRMZM2G160569, GRMZM2G160609, GRMZM2G160925, GRMZM2G161009, GRMZM2G161380, GRMZM2G161566, GRMZM2G161680, GRMZM2G161731, GRMZM2G161735, GRMZM2G161780,
GRMZM2G161852, GRMZM2G161908, GRMZM2G162082, GRMZM2G162266, GRMZM2G162640, GRMZM2G162788, GRMZM2G162977, GRMZM2G163081, GRMZM2G163083, GRMZM2G163110, GRMZM2G163129, GRMZM2G163157, GRMZM2G163247, GRMZM2G163251, GRMZM2G163576, GRMZM2G164165, GRMZM2G164185, GRMZM2G164202, GRMZM2G164297, GRMZM2G164665, GRMZM2G164704, GRMZM2G164912, GRMZM2G164965, GRMZM2G165173, GRMZM2G165177,
GRMZM2G165351, GRMZM2G165521, GRMZM2G165622, GRMZM2G165828, GRMZM2G165949, GRMZM2G166212, GRMZM2G166355, GRMZM2G166430, GRMZM2G166713, GRMZM2G166745, GRMZM2G167103, GRMZM2G167216, GRMZM2G167658, GRMZM2G167669, GRMZM2G167718, GRMZM2G167787, GRMZM2G167794, GRMZM2G167812, GRMZM2G167865, GRMZM2G168002, GRMZM2G168077, GRMZM2G168099, GRMZM2G168108, GRMZM2G168299, GRMZM2G168428,
GRMZM2G168519, GRMZM2G168588, GRMZM2G168679, GRMZM2G168681, GRMZM2G168762, GRMZM2G168791, GRMZM2G168909, GRMZM2G168913, GRMZM2G168953, GRMZM2G168956, GRMZM2G168959, GRMZM2G168985, GRMZM2G169089, GRMZM2G169553, GRMZM2G169825, GRMZM2G169914, GRMZM2G169991, GRMZM2G170035, GRMZM2G170262, GRMZM2G170307, GRMZM2G170388, GRMZM2G170397, GRMZM2G170727, GRMZM2G171365, GRMZM2G171469,
GRMZM2G171559, GRMZM2G171588, GRMZM2G171597, GRMZM2G171688, GRMZM2G171880, GRMZM2G172158, GRMZM2G172244, GRMZM2G172368, GRMZM2G172376, GRMZM2G172450, GRMZM2G172574, GRMZM2G172621, GRMZM2G172891, GRMZM2G172932, GRMZM2G173124, GRMZM2G173137, GRMZM2G173198, GRMZM2G173358, GRMZM2G173377, GRMZM2G173404, GRMZM2G173654, GRMZM2G173759, GRMZM2G173928, GRMZM2G173967, GRMZM2G174080,
GRMZM2G174087, GRMZM2G174160, GRMZM2G174196, GRMZM2G174204, GRMZM2G174221, GRMZM2G174274, GRMZM2G174343, GRMZM2G174537, GRMZM2G174558, GRMZM2G174565, GRMZM2G174719, GRMZM2G174766, GRMZM2G174785, GRMZM2G174834, GRMZM2G175019, GRMZM2G175137, GRMZM2G175417, GRMZM2G175480, GRMZM2G175499, GRMZM2G175782, GRMZM2G175856, GRMZM2G175875, GRMZM2G175882, GRMZM2G175912, GRMZM2G176304,
GRMZM2G176576, GRMZM2G176655, GRMZM2G176910, GRMZM2G177284, GRMZM2G177412, GRMZM2G177867, GRMZM2G177915, GRMZM2G178229, GRMZM2G178261, GRMZM2G178398, GRMZM2G178517, GRMZM2G178536, GRMZM2G178558, GRMZM2G178663, GRMZM2G178693, GRMZM2G179024, GRMZM2G179366, GRMZM2G179454, GRMZM2G179639, GRMZM2G179651, GRMZM2G179732, GRMZM2G179800, GRMZM2G179906, GRMZM2G180011, GRMZM2G180418,
GRMZM2G180435, GRMZM2G180509, GRMZM2G180519, GRMZM2G180879, GRMZM2G180975, GRMZM2G181002, GRMZM2G181030, GRMZM2G181073, GRMZM2G181237, GRMZM2G181276, GRMZM2G181536, GRMZM2G300217, GRMZM2G300238, GRMZM2G300348, GRMZM2G300828, GRMZM2G301172, GRMZM2G301194, GRMZM2G301387, GRMZM2G301546, GRMZM2G301932, GRMZM2G302664, GRMZM2G303361, GRMZM2G304108, GRMZM2G304144, GRMZM2G304818,
GRMZM2G305406, GRMZM2G305580, GRMZM2G306105, GRMZM2G306172, GRMZM2G306357, GRMZM2G306412, GRMZM2G306566, GRMZM2G306741, GRMZM2G306945, GRMZM2G307368, GRMZM2G307529, GRMZM2G307908, GRMZM2G308034, GRMZM2G308365, GRMZM2G308956, GRMZM2G309025, GRMZM2G309258, GRMZM2G309479, GRMZM2G309517, GRMZM2G310569, GRMZM2G310758, GRMZM2G311233, GRMZM2G311822, GRMZM2G312165, GRMZM2G312198,
GRMZM2G312602, GRMZM2G312738, GRMZM2G312871, GRMZM2G313020, GRMZM2G313253, GRMZM2G314133, GRMZM2G314145, GRMZM2G314297, GRMZM2G314661, GRMZM2G314954, GRMZM2G315478, GRMZM2G315692, GRMZM2G315734, GRMZM2G315902, GRMZM2G316517, GRMZM2G316595, GRMZM2G316679, GRMZM2G316967, GRMZM2G317098, GRMZM2G317696, GRMZM2G317770, GRMZM2G319138, GRMZM2G319947, GRMZM2G320099, GRMZM2G320325,
GRMZM2G320521, GRMZM2G320549, GRMZM2G320703, GRMZM2G320920, GRMZM2G321072, GRMZM2G321717, GRMZM2G321747, GRMZM2G322024, GRMZM2G322047, GRMZM2G322129, GRMZM2G322220, GRMZM2G322547, GRMZM2G322618, GRMZM2G322641, GRMZM2G322661, GRMZM2G322866, GRMZM2G322953, GRMZM2G323013, GRMZM2G324231, GRMZM2G324973, GRMZM2G325118, GRMZM2G325580, GRMZM2G326111, GRMZM2G326129, GRMZM2G326223,
GRMZM2G326263, GRMZM2G326560, GRMZM2G327042, GRMZM2G328309, GRMZM2G328374, GRMZM2G328904, GRMZM2G329195, GRMZM2G329293, GRMZM2G329459, GRMZM2G329484, GRMZM2G329584, GRMZM2G329655, GRMZM2G329952, GRMZM2G330049, GRMZM2G330229, GRMZM2G330422, GRMZM2G331015, GRMZM2G333069, GRMZM2G333079, GRMZM2G333565, GRMZM2G334639, GRMZM2G334741, GRMZM2G335019, GRMZM2G335407, GRMZM2G335604,
GRMZM2G336285, GRMZM2G336694, GRMZM2G337011, GRMZM2G337068, GRMZM2G337402, GRMZM2G337532, GRMZM2G337815, GRMZM2G338158, GRMZM2G338465, GRMZM2G338672, GRMZM2G338884, GRMZM2G339344, GRMZM2G339523, GRMZM2G340353, GRMZM2G340578, GRMZM2G341366, GRMZM2G342243, GRMZM2G342856, GRMZM2G343036, GRMZM2G343426, GRMZM2G343445, GRMZM2G343636, GRMZM2G344163, GRMZM2G344183, GRMZM2G344279,
GRMZM2G344848, GRMZM2G345055, GRMZM2G345619, GRMZM2G346513, GRMZM2G347027, GRMZM2G347047, GRMZM2G347280, GRMZM2G347836, GRMZM2G347841, GRMZM2G348186, GRMZM2G348539, GRMZM2G348551, GRMZM2G349536, GRMZM2G349895, GRMZM2G350177, GRMZM2G350471, GRMZM2G350773, GRMZM2G350819, GRMZM2G351023, GRMZM2G351095, GRMZM2G351382, GRMZM2G351747, GRMZM2G352379, GRMZM2G352415, GRMZM2G352798,
GRMZM2G353822, GRMZM2G354338, GRMZM2G354376, GRMZM2G354519, GRMZM2G354867, GRMZM2G355021, GRMZM2G355381, GRMZM2G355450, GRMZM2G355499, GRMZM2G355523, GRMZM2G355600, GRMZM2G355610, GRMZM2G355618, GRMZM2G355846, GRMZM2G355959, GRMZM2G356142, GRMZM2G356355, GRMZM2G356459, GRMZM2G356529, GRMZM2G356817, GRMZM2G357377, GRMZM2G357825, GRMZM2G358618, GRMZM2G358924, GRMZM2G358956,
GRMZM2G359116, GRMZM2G359230, GRMZM2G359331, GRMZM2G359508, GRMZM2G359589, GRMZM2G359599, GRMZM2G359929, GRMZM2G360219, GRMZM2G360523, GRMZM2G360698, GRMZM2G360794, GRMZM2G361376, GRMZM2G361593, GRMZM2G361611, GRMZM2G361842, GRMZM2G362131, GRMZM2G362341, GRMZM2G362368, GRMZM2G362557, GRMZM2G362850, GRMZM2G362857, GRMZM2G363187, GRMZM2G363540, GRMZM2G364320, GRMZM2G364375,
GRMZM2G364977, GRMZM2G365160, GRMZM2G365570, GRMZM2G365736, GRMZM2G365983, GRMZM2G366520, GRMZM2G366698, GRMZM2G366851, GRMZM2G366919, GRMZM2G366953, GRMZM2G366981, GRMZM2G367355, GRMZM2G367886, GRMZM2G368126, GRMZM2G368662, GRMZM2G368738, GRMZM2G368806, GRMZM2G368908, GRMZM2G369284, GRMZM2G369629, GRMZM2G369939, GRMZM2G370991, GRMZM2G371524, GRMZM2G372200, GRMZM2G372877,
GRMZM2G373247, GRMZM2G373459, GRMZM2G373717, GRMZM2G373914, GRMZM2G374336, GRMZM2G375172, GRMZM2G375197, GRMZM2G375249, GRMZM2G375410, GRMZM2G376103, GRMZM2G376668, GRMZM2G376959, GRMZM2G377079, GRMZM2G377451, GRMZM2G377555, GRMZM2G377563, GRMZM2G377589, GRMZM2G377609, GRMZM2G377686, GRMZM2G378217, GRMZM2G378881, GRMZM2G378949, GRMZM2G379348, GRMZM2G379428, GRMZM2G380014,
GRMZM2G380094, GRMZM2G380242, GRMZM2G380377, GRMZM2G380605, GRMZM2G380619, GRMZM2G381169, GRMZM2G381404, GRMZM2G381739, GRMZM2G382009, GRMZM2G382104, GRMZM2G383088, GRMZM2G383807, GRMZM2G383854, GRMZM2G384293, GRMZM2G384731, GRMZM2G386125, GRMZM2G386155, GRMZM2G386209, GRMZM2G386273, GRMZM2G386294, GRMZM2G386389, GRMZM2G386584, GRMZM2G386674, GRMZM2G386802, GRMZM2G387123,
GRMZM2G387828, GRMZM2G388778, GRMZM2G388892, GRMZM2G388911, GRMZM2G389233, GRMZM2G389240, GRMZM2G389510, GRMZM2G389645, GRMZM2G389769, GRMZM2G389878, GRMZM2G390041, GRMZM2G390096, GRMZM2G390099, GRMZM2G390345, GRMZM2G390475, GRMZM2G390691, GRMZM2G390849, GRMZM2G391164, GRMZM2G392932, GRMZM2G393039, GRMZM2G394123, GRMZM2G394237, GRMZM2G394747, GRMZM2G394979, GRMZM2G395094,
GRMZM2G395121, GRMZM2G395267, GRMZM2G395771, GRMZM2G395983, GRMZM2G396752, GRMZM2G396835, GRMZM2G397509, GRMZM2G397540, GRMZM2G397848, GRMZM2G397948, GRMZM2G398024, GRMZM2G398135, GRMZM2G398628, GRMZM2G399136, GRMZM2G399212, GRMZM2G399362, GRMZM2G399530, GRMZM2G399901, GRMZM2G400489, GRMZM2G400559, GRMZM2G401009, GRMZM2G401062, GRMZM2G401501, GRMZM2G401769, GRMZM2G402779,
GRMZM2G402977, GRMZM2G403313, GRMZM2G403493, GRMZM2G404121, GRMZM2G404126, GRMZM2G404676, GRMZM2G404688, GRMZM2G404855, GRMZM2G404920, GRMZM2G405474, GRMZM2G405499, GRMZM2G405581, GRMZM2G405690, GRMZM2G405804, GRMZM2G406043, GRMZM2G406413, GRMZM2G406643, GRMZM2G407361, GRMZM2G407396, GRMZM2G407969, GRMZM2G408305, GRMZM2G408598, GRMZM2G409224, GRMZM2G409309, GRMZM2G409407,
GRMZM2G409473, GRMZM2G410275, GRMZM2G410644, GRMZM2G410951, GRMZM2G411649, GRMZM2G412937, GRMZM2G413006, GRMZM2G413055, GRMZM2G413853, GRMZM2G414423, GRMZM2G414844, GRMZM2G414913, GRMZM2G414949, GRMZM2G415117, GRMZM2G415498, GRMZM2G416388, GRMZM2G416652, GRMZM2G416684, GRMZM2G416913, GRMZM2G416918, GRMZM2G417092, GRMZM2G417750, GRMZM2G417954, GRMZM2G418223, GRMZM2G418726,
GRMZM2G418749, GRMZM2G418766, GRMZM2G418776, GRMZM2G418899, GRMZM2G419209, GRMZM2G419244, GRMZM2G419252, GRMZM2G419473, GRMZM2G420141, GRMZM2G420181, GRMZM2G420224, GRMZM2G420694, GRMZM2G421835, GRMZM2G421857, GRMZM2G422137, GRMZM2G422651, GRMZM2G422948, GRMZM2G423643, GRMZM2G423972, GRMZM2G424147, GRMZM2G424181, GRMZM2G424348, GRMZM2G424908, GRMZM2G425079, GRMZM2G425136,
GRMZM2G426046, GRMZM2G426224, GRMZM2G426483, GRMZM2G426553, GRMZM2G426953, GRMZM2G427014, GRMZM2G427090, GRMZM2G427106, GRMZM2G427351, GRMZM2G427672, GRMZM2G427932, GRMZM2G428130, GRMZM2G428188, GRMZM2G428201, GRMZM2G428413, GRMZM2G429113, GRMZM2G429241, GRMZM2G429611, GRMZM2G429759, GRMZM2G429807, GRMZM2G430115, GRMZM2G430455, GRMZM2G430607, GRMZM2G430623, GRMZM2G430729,
GRMZM2G431344, GRMZM2G431783, GRMZM2G431821, GRMZM2G432671, GRMZM2G432774, GRMZM2G432801, GRMZM2G433067, GRMZM2G433077, GRMZM2G434519, GRMZM2G434792, GRMZM2G435104, GRMZM2G435294, GRMZM2G435497, GRMZM2G435661, GRMZM2G435756, GRMZM2G435761, GRMZM2G436286, GRMZM2G438178, GRMZM2G438299, GRMZM2G438524, GRMZM2G439168, GRMZM2G439268, GRMZM2G439668, GRMZM2G439814, GRMZM2G439860,
GRMZM2G440125, GRMZM2G440330, GRMZM2G440349, GRMZM2G441115, GRMZM2G441325, GRMZM2G441531, GRMZM2G441888, GRMZM2G441906, GRMZM2G442404, GRMZM2G442763, GRMZM2G443445, GRMZM2G443814, GRMZM2G443953, GRMZM2G444100, GRMZM2G444383, GRMZM2G444560, GRMZM2G444748, GRMZM2G445059, GRMZM2G445201, GRMZM2G445491, GRMZM2G445588, GRMZM2G445881, GRMZM2G445944, GRMZM2G445999, GRMZM2G446648,
GRMZM2G446895, GRMZM2G447617, GRMZM2G447965, GRMZM2G447984, GRMZM2G447989, GRMZM2G448458, GRMZM2G449123, GRMZM2G449779, GRMZM2G450125, GRMZM2G450166, GRMZM2G450866, GRMZM2G450920, GRMZM2G451231, GRMZM2G451506, GRMZM2G451876, GRMZM2G452353, GRMZM2G452695, GRMZM2G452960, GRMZM2G453152, GRMZM2G453494, GRMZM2G453956, GRMZM2G453963, GRMZM2G454044, GRMZM2G454348, GRMZM2G454511,
GRMZM2G454594, GRMZM2G454830, GRMZM2G455238, GRMZM2G455306, GRMZM2G455859, GRMZM2G456238, GRMZM2G456357, GRMZM2G456452, GRMZM2G456539, GRMZM2G456570, GRMZM2G456853, GRMZM2G457003, GRMZM2G457346, GRMZM2G457357, GRMZM2G457630, GRMZM2G457789, GRMZM2G457889, GRMZM2G458581, GRMZM2G458879, GRMZM2G459540, GRMZM2G459854, GRMZM2G460025, GRMZM2G460429, GRMZM2G460988, GRMZM2G461447,
GRMZM2G461590, GRMZM2G461905, GRMZM2G462433, GRMZM2G463525, GRMZM2G463630, GRMZM2G463738, GRMZM2G463983, GRMZM2G463996, GRMZM2G464152, GRMZM2G464176, GRMZM2G464393, GRMZM2G464523, GRMZM2G464539, GRMZM2G466563, GRMZM2G466578, GRMZM2G466769, GRMZM2G466897, GRMZM2G467069, GRMZM2G467147, GRMZM2G467348, GRMZM2G467497, GRMZM2G467576, GRMZM2G467943, GRMZM2G468473, GRMZM2G468717,
GRMZM2G469006, GRMZM2G469721, GRMZM2G469969, GRMZM2G470302, GRMZM2G470422, GRMZM2G470461, GRMZM2G470694, GRMZM2G471139, GRMZM2G471253, GRMZM2G471335, GRMZM2G472311, GRMZM2G472449, GRMZM2G472674, GRMZM2G472696, GRMZM2G473976, GRMZM2G474019, GRMZM2G474546, GRMZM2G474579, GRMZM2G474783, GRMZM2G474973, GRMZM2G475276, GRMZM2G475289, GRMZM2G475521, GRMZM2G475980, GRMZM2G475984,
GRMZM2G476175, GRMZM2G476538, GRMZM2G476822, GRMZM2G477073, GRMZM2G477205, GRMZM2G477415, GRMZM2G478965, GRMZM2G479018, GRMZM2G479746, GRMZM2G479980, GRMZM2G480809, GRMZM2G481005, GRMZM2G481049, GRMZM2G482046, GRMZM2G482232, GRMZM2G482256, GRMZM2G487328, GRMZM2G488465, GRMZM2G488692, GRMZM2G497976, GRMZM2G497978, GRMZM2G500685, GRMZM2G502452, GRMZM2G503156, GRMZM2G506062,
GRMZM2G507091, GRMZM2G508335, GRMZM2G509876, GRMZM2G512113, GRMZM2G515456, GRMZM2G521481, GRMZM2G522737, GRMZM2G525770, GRMZM2G534288, GRMZM2G539418, GRMZM2G540732, GRMZM2G546369, GRMZM2G548261, GRMZM2G552644, GRMZM2G553314, GRMZM2G556078, GRMZM2G559610, GRMZM2G560358, GRMZM2G565856, GRMZM2G567897, GRMZM2G570768, GRMZM2G573867, GRMZM2G574887, GRMZM2G581155, GRMZM2G583556,
GRMZM2G587327, GRMZM2G589470, GRMZM2G590771, GRMZM2G700004, GRMZM2G700008, GRMZM2G700034, GRMZM2G700132, GRMZM2G700503, GRMZM2G700664, GRMZM2G700815, GRMZM2G700839, GRMZM2G700905, GRMZM2G700988, GRMZM2G700990, GRMZM2G701013, GRMZM2G701058, GRMZM2G701066, GRMZM2G701068, GRMZM2G701112, GRMZM2G701127, GRMZM2G701158, GRMZM2G701192, GRMZM2G701204, GRMZM2G701269, GRMZM2G701349,
GRMZM2G701362, GRMZM2G701441, GRMZM2G701452, GRMZM2G701509, GRMZM2G701566, GRMZM2G701612, GRMZM2G701635, GRMZM2G701657, GRMZM2G701689, GRMZM2G701850, GRMZM2G701867, GRMZM2G701985, GRMZM2G701998, GRMZM2G702036, GRMZM2G702081, GRMZM2G702113, GRMZM2G702144, GRMZM2G702163, GRMZM2G702176, GRMZM2G702344, GRMZM2G702391, GRMZM2G702419, GRMZM2G702422, GRMZM2G702426, GRMZM2G702529,
GRMZM2G702552, GRMZM2G702697, GRMZM2G702699, GRMZM2G702806, GRMZM2G703008, GRMZM2G703035, GRMZM2G703050, GRMZM2G703085, GRMZM2G703156, GRMZM2G703250, GRMZM2G703267, GRMZM2G703299, GRMZM2G703338, GRMZM2G703370, GRMZM2G703371, GRMZM2G703514, GRMZM2G703543, GRMZM2G703555, GRMZM2G703622, GRMZM2G703903, GRMZM2G703928, GRMZM2G703968, GRMZM2G704039, GRMZM2G704151, GRMZM2G704199,
GRMZM2G704270, GRMZM2G704303, GRMZM2G704320, GRMZM2G704335, GRMZM2G704440, GRMZM2G704467, GRMZM2G704490, GRMZM5G800915, GRMZM5G801019, GRMZM5G801091, GRMZM5G801292, GRMZM5G801369, GRMZM5G801627, GRMZM5G802115, GRMZM5G802801, GRMZM5G803318, GRMZM5G803490, GRMZM5G803888, GRMZM5G803949, GRMZM5G804470, GRMZM5G804618, GRMZM5G805134, GRMZM5G805485, GRMZM5G807110, GRMZM5G807267,
GRMZM5G807346, GRMZM5G807767, GRMZM5G807890, GRMZM5G807957, GRMZM5G808494, GRMZM5G808610, GRMZM5G808787, GRMZM5G809335, GRMZM5G809546, GRMZM5G809578, GRMZM5G810275, GRMZM5G810756, GRMZM5G811069, GRMZM5G811084, GRMZM5G811334, GRMZM5G811408, GRMZM5G811912, GRMZM5G812796, GRMZM5G813474, GRMZM5G813532, GRMZM5G813584, GRMZM5G813627, GRMZM5G813661, GRMZM5G813886, GRMZM5G813892,
GRMZM5G815323, GRMZM5G815369, GRMZM5G815894, GRMZM5G816891, GRMZM5G817551, GRMZM5G821392, GRMZM5G821639, GRMZM5G821709, GRMZM5G822426, GRMZM5G822440, GRMZM5G822593, GRMZM5G822888, GRMZM5G824921, GRMZM5G826174, GRMZM5G826416, GRMZM5G826666, GRMZM5G827205, GRMZM5G827485, GRMZM5G828028, GRMZM5G828278, GRMZM5G828783, GRMZM5G829337, GRMZM5G829778, GRMZM5G830932, GRMZM5G831408,
GRMZM5G832108, GRMZM5G832114, GRMZM5G832229, GRMZM5G832381, GRMZM5G832582, GRMZM5G832672, GRMZM5G832740, GRMZM5G834076, GRMZM5G834199, GRMZM5G834596, GRMZM5G835704, GRMZM5G836174, GRMZM5G836322, GRMZM5G836389, GRMZM5G836729, GRMZM5G836990, GRMZM5G837869, GRMZM5G838147, GRMZM5G838285, GRMZM5G840013, GRMZM5G840852, GRMZM5G841101, GRMZM5G842236, GRMZM5G842410, GRMZM5G843389,
GRMZM5G843584, GRMZM5G844021, GRMZM5G845230, GRMZM5G845419, GRMZM5G845755, GRMZM5G845775, GRMZM5G846548, GRMZM5G847159, GRMZM5G847387, GRMZM5G848516, GRMZM5G848542, GRMZM5G848945, GRMZM5G849788, GRMZM5G851215, GRMZM5G851500, GRMZM5G851914, GRMZM5G852776, GRMZM5G852794, GRMZM5G854625, GRMZM5G854880, GRMZM5G854901, GRMZM5G855311, GRMZM5G855860, GRMZM5G855894, GRMZM5G856180,
GRMZM5G857210, GRMZM5G857379, GRMZM5G857810, GRMZM5G858249, GRMZM5G860399, GRMZM5G860469, GRMZM5G860976, GRMZM5G861269, GRMZM5G861442, GRMZM5G861659, GRMZM5G861800, GRMZM5G862017, GRMZM5G862276, GRMZM5G862799, GRMZM5G862814, GRMZM5G862936, GRMZM5G863198, GRMZM5G863344, GRMZM5G865036, GRMZM5G865943, GRMZM5G866027, GRMZM5G866271, GRMZM5G866336, GRMZM5G866954, GRMZM5G867178,
GRMZM5G868324, GRMZM5G868647, GRMZM5G868671, GRMZM5G868959, GRMZM5G869501, GRMZM5G869532, GRMZM5G870080, GRMZM5G870572, GRMZM5G871131, GRMZM5G871222, GRMZM5G871846, GRMZM5G871910, GRMZM5G872217, GRMZM5G872264, GRMZM5G872392, GRMZM5G873431, GRMZM5G875516, GRMZM5G875676, GRMZM5G876112, GRMZM5G876520, GRMZM5G878615, GRMZM5G880028, GRMZM5G880069, GRMZM5G880306, GRMZM5G880747,
GRMZM5G880993, GRMZM5G881077, GRMZM5G881369, GRMZM5G882351, GRMZM5G882446, GRMZM5G882598, GRMZM5G883138, GRMZM5G883759, GRMZM5G885029, GRMZM5G885285, GRMZM5G887633, GRMZM5G887750, GRMZM5G888300, GRMZM5G889218, GRMZM5G890976, GRMZM5G891165, GRMZM5G891371, GRMZM5G891373, GRMZM5G891969, GRMZM5G893200, GRMZM5G894416, GRMZM5G895554, GRMZM5G896138, GRMZM5G896145, GRMZM5G897364,
GRMZM5G897473, GRMZM5G898259, GRMZM5G899025, GRMZM5G899149, GRMZM5G899386, GRMZM5G899708, GRMZM5G899714, GRMZM5G899865, GRMZM6G059647, GRMZM6G177089, GRMZM6G274034, GRMZM6G289317, GRMZM6G310687, GRMZM6G449101, GRMZM6G451610, GRMZM6G476483, GRMZM6G608324, GRMZM6G639283, GRMZM6G655332, GRMZM6G704070, GRMZM6G829919, GRMZM6G868472, GRMZM6G870163, GRMZM6G879422, GRMZM6G998221,
IPT4, mbd105, MIR164a, MIR397b, MIR399j, MIR482, RAB2B, sbp5, WHY1

Family: ERF
